Solute transport > carrier-mediated transport > MOP superfamily
Asparagus officinalis, MapMan bin assignment (PLAZA 5.0)

Identifier: 24.2.4
Parent bin: Solute transport > carrier-mediated transport
Child terms with annotated genes: Solute transport > carrier-mediated transport > MOP superfamily > MATE family (35); Solute transport > carrier-mediated transport > MOP superfamily > lipid-linked oligosaccharide transporter (RFT) (1)

Solute transport > carrier-mediated transport > MOP superfamily > MATE family (35):
evm.TU.AsparagusV1_01.2904.V1.1, evm.TU.AsparagusV1_05.2678.V1.1, evm.TU.AsparagusV1_08.331.V1.1, evm.TU.AsparagusV1_08.1698.V1.1, evm.TU.AsparagusV1_Unassigned.32.V1.1, evm.TU.AsparagusV1_03.1874.V1.1, evm.TU.AsparagusV1_Unassigned.599.V1.1, evm.TU.AsparagusV1_04.2805.V1.1, evm.TU.AsparagusV1_07.553.V1.1, evm.TU.AsparagusV1_03.335.V1.1, evm.TU.AsparagusV1_Unassigned.1131.V1.1, evm.TU.AsparagusV1_04.1122.V1.1, evm.TU.AsparagusV1_01.2905.V1.1, evm.TU.AsparagusV1_02.2140.V1.1, evm.TU.AsparagusV1_02.1289.V1.1, evm.TU.AsparagusV1_06.672.V1.1, evm.TU.AsparagusV1_07.3117.V1.1, evm.TU.AsparagusV1_08.332.V1.1, evm.TU.AsparagusV1_07.1872.V1.1, evm.TU.AsparagusV1_01.1695.V1.1, evm.TU.AsparagusV1_05.450.V1.1, evm.TU.AsparagusV1_01.1158.V1.1, evm.TU.AsparagusV1_05.452.V1.1, evm.TU.AsparagusV1_02.327.V1.1, evm.TU.AsparagusV1_07.3825.V1.1,
evm.TU.AsparagusV1_08.1005.V1.1, evm.TU.AsparagusV1_04.1950.V1.1, evm.TU.AsparagusV1_08.1002.V1.1, evm.TU.AsparagusV1_06.1576.V1.1, evm.TU.AsparagusV1_07.3826.V1.1, evm.TU.AsparagusV1_Unassigned.1135.V1.1, evm.TU.AsparagusV1_01.2155.V1.1, evm.TU.AsparagusV1_07.3822.V1.1, evm.TU.AsparagusV1_06.673.V1.1, evm.TU.AsparagusV1_03.1239.V1.1

Solute transport > carrier-mediated transport > MOP superfamily > lipid-linked oligosaccharide transporter (RFT) (1):
evm.TU.AsparagusV1_04.3306.V1.1
